L-phenylalanine degradation in Oreocharis arfaki

Class: Amino-acid degradation. Proteins placed by automatic annotation (unreviewed entries).

Sub-pathway: acetoacetate and fumarate from L-phenylalanine
Step 1 of 6: phenylalanine 4-monooxygenase (EC 1.14.16.1). Genes: Pah (OREARF_R03031, A0A7K6K0A7)
  (6R)-L-erythro-5,6,7,8-tetrahydrobiopterin + L-phenylalanine + O2 = (4aS,6R)-4a-hydroxy-L-erythro-5,6,7,8-tetrahydrobiopterin + L-tyrosine [RHEA:20273]
Step 2 of 6: tyrosine transaminase (EC 2.6.1.5); aromatic-amino-acid transaminase (EC 2.6.1.57). Genes: Tat (OREARF_R01869, A0A7K6JTK9)
  L-tyrosine + 2-oxoglutarate = 3-(4-hydroxyphenyl)pyruvate + L-glutamate [RHEA:15093]
Step 4 of 6: homogentisate 1,2-dioxygenase (EC 1.13.11.5). Genes: Hgd (OREARF_R11981, A0A7K6KMM8)
  homogentisate + O2 = 4-maleylacetoacetate + H(+) [RHEA:15449]
Step 5 of 6: maleylacetoacetate isomerase (EC 5.2.1.2); glutathione transferase (EC 2.5.1.18). Genes: Gstz1 (OREARF_R03071, A0A7K6JSW0)
  4-maleylacetoacetate = 4-fumarylacetoacetate [RHEA:14817]
  RX + glutathione = an S-substituted glutathione + a halide anion + H(+) [RHEA:16437]
Step 6 of 6: fumarylacetoacetase (EC 3.7.1.2). Genes: Fah (OREARF_R09252, A0A7K6KK68)
  4-fumarylacetoacetate + H2O = acetoacetate + fumarate + H(+) [RHEA:10244]
